EMBL GEMs Nocardia vermiculata NBRC 100427: Transport, extracellular
Organism: Nocardia vermiculata NBRC 100427
31 reactions and 17 genes.
The model file names no subsystems; reactions are grouped by the subsystem or pathway that their identifiers have in BiGG, VMH, KEGG or MetaCyc, so a group may be only a fragment of its pathway.

- Acetaldehyde [extracellular space] <=> Acetaldehyde [cytosol]. Acetaldehyde reversible transport, spontaneous (no gene).
- N-Acetylneuraminate [extracellular space] + H+ [extracellular space] => N-Acetylneuraminate [cytosol] + H+ [cytosol]. N-acetylneuraminate proton symport, encoded by WP_067871243.1.
- Acetate [extracellular space] + H+ [extracellular space] <=> Acetate [cytosol] + H+ [cytosol]. Acetate reversible transport via proton symport, no gene assigned.
- 2-Oxoglutarate [extracellular space] + H+ [extracellular space] <=> 2-Oxoglutarate [cytosol] + H+ [cytosol]. 2 oxoglutarate reversible transport via symport, encoded by WP_067873342.1.
- L-Arginine [extracellular space] + H+ [extracellular space] => L-Arginine [cytosol] + H+ [cytosol]. L arganine reversible transport via proton symport, encoded by WP_084473873.1 or (WP_067872834.1 and WP_084473873.1).
- L-Arginine [extracellular space] <=> L-Arginine [cytosol]. ARGtiDF, encoded by WP_084473873.1.
- Butyrate (n-C4:0) [extracellular space] + H+ [extracellular space] <=> Butyrate (n-C4:0) [cytosol] + H+ [cytosol]. Butyrate transport via proton symport, reversible, no gene assigned.
- Benzoate [extracellular space] <=> Benzoate [cytosol]. Benzoate transport (diffusion), spontaneous (no gene).
- CO2 [extracellular space] <=> CO2 [cytosol]. CO2 transporter via diffusion, spontaneous (no gene).
- ATP [cytosol] + H2O [cytosol] + Deoxyribose [extracellular space] => ADP [cytosol] + H+ [cytosol] + Phosphate [cytosol] + Deoxyribose [cytosol]. Deoxyribose transport via ABC system, no gene assigned.
- Ethanolamine [extracellular space] <=> Ethanolamine [cytosol]. Ethanolamine transport via diffusion  extracellular, no gene assigned.
- L-Fucose [extracellular space] + H+ [extracellular space] <=> L-Fucose [cytosol] + H+ [cytosol]. L-fucose transport via proton symport, no gene assigned.
- D-Glucose [extracellular space] + H+ [extracellular space] => D-Glucose [cytosol] + H+ [cytosol]. D-glucose transport in via proton symport, encoded by WP_067870338.1.
- Glycine [extracellular space] + H+ [extracellular space] <=> Glycine [cytosol] + H+ [cytosol]. Glycine reversible transport via proton symport, encoded by WP_084474818.1.
- Guanine [extracellular space] + H+ [extracellular space] => Guanine [cytosol] + H+ [cytosol]. Guanine reversible transport via proton symport, encoded by WP_067880848.1.
- H2O [extracellular space] <=> H2O [cytosol]. H2O transport via diffusion, encoded by WP_084474560.1 (can also be spontaneous).
- Hydrogen sulfide [extracellular space] <=> Hydrogen sulfide [cytosol]. H2St, spontaneous (no gene).
- H+ [extracellular space] + Hypoxanthine [extracellular space] => H+ [cytosol] + Hypoxanthine [cytosol]. Hypoxanthine reversible transport via proton symport, encoded by WP_067880848.1.
- H+ [extracellular space] + Potassium [extracellular space] => H+ [cytosol] + Potassium [cytosol]. Potassium reversible transport  via proton symport, encoded by WP_067879303.1 or WP_067881145.1.
- H+ [extracellular space] + L-Lactate [extracellular space] <=> H+ [cytosol] + L-Lactate [cytosol]. L lactate reversible transport via proton symport, encoded by WP_067880898.1.
- L-Lysine [extracellular space] <=> L-Lysine [cytosol]. LYStiDF, encoded by WP_084473873.1.
- Sodium [cytosol] + H+ [extracellular space] => H+ [cytosol] + Sodium [extracellular space]. Sodium proton antiporter  HNA is 11, encoded by WP_067877730.1 or WP_067877934.1 or WP_084475290.1.
- Ammonium [extracellular space] <=> Ammonium [cytosol]. Ammonia reversible transport, encoded by WP_067876445.1 (can also be spontaneous).
- Nitric oxide [extracellular space] <=> Nitric oxide [cytosol]. NO transport (diffusion), no gene assigned.
- O2 [extracellular space] <=> O2 [cytosol]. O2 transport  diffusion, spontaneous (no gene).
- Ornithine [extracellular space] <=> Ornithine [cytosol]. Ornithine transport via diffusion, encoded by WP_084473873.1.
- H+ [extracellular space] + L-Proline [extracellular space] <=> H+ [cytosol] + L-Proline [cytosol]. L proline reversible transport via proton symport, encoded by WP_084474432.1 or WP_084474818.1.
- H+ [extracellular space] + Pyruvate [extracellular space] <=> H+ [cytosol] + Pyruvate [cytosol]. Pyruvate transport in via proton symport, encoded by WP_067880898.1.
- Spermidine [cytosol] + H+ [extracellular space] => H+ [cytosol] + Spermidine [extracellular space]. Spermidine transport out via proton antiport, encoded by WP_067871049.1.
- Urea [extracellular space] <=> Urea [cytosol]. Urea transport via facilitate diffusion, no gene assigned.
- H+ [extracellular space] + Xanthosine [extracellular space] <=> H+ [cytosol] + Xanthosine [cytosol]. Xanthosine transport in via proton symport, no gene assigned.